A KEGG organism pathway
Organism: Fervidobacterium thailandense (Prokaryotes > Bacteria > Thermotogota > Fervidobacterium)
Genes are placed on KEGG's reference pathway by orthology. The organism may not use every step.
Only part of this genome's gene assignments is listed here.

Interactions and regulation (reference wiring, genes placed by orthology):
* cheC binds cheD.

Genes:
* fliG (U0O82_00260): flagellar motor switch protein FliG [K02410]
* fliM (U0O82_05150): flagellar motor switch protein FliM [K02416]
* fliY (U0O82_05155): flagellar motor switch protein FliN [K02417]
* U0O82_00225: chemotaxis protein CheX [K03409]
* cheC (U0O82_09455): chemotaxis protein CheC [K03410]
* cheD (U0O82_09450): chemotaxis protein CheD [K03411; EC 3.5.1.44]

Name of this pathway: Bacterial chemotaxis - Fervidobacterium thailandense
KEGG pathway fthl02030
Class: Cellular Processes > Cell motility

Chemotaxis is the process by which cells sense chemical gradients in their environment and then move towards more favorable conditions. In chemotaxis, events at the receptors control autophosphorylation of the CheA histidine kinase, and the phosphohistidine is the substrate for the response regulator CheY, which catalyzes the transfer of the phosphoryl group to a conserved aspartate. The resulting CheY-P can interact with the switch mechanism in the motor. This interaction causes a change in behavior, such as in direction or speed of rotation of flagella.
